FAD biosynthesis in Saccharopolyspora spinosa

Class: Cofactor biosynthesis. Proteins placed by automatic annotation (unreviewed entries).

Sub-pathway: FAD from FMN
Step 1 of 1: FAD synthase (EC 2.7.7.2); riboflavin kinase (EC 2.7.1.26). Genes: A8926_7649 (A0A2N3Y992)
  FMN + ATP + H(+) = FAD + diphosphate [RHEA:17237]
  riboflavin + ATP = FMN + ADP + H(+) [RHEA:14357]
